A KEGG organism pathway
Organism: Apis laboriosa (Himalayan honeybee) (Eukaryotes > Animals > Insects > Hymenoptera)
Genes are placed on KEGG's reference pathway by orthology. The organism may not use every step.

Reactions:
  Phenylpyruvate <=> L-Phenylalanine. L-Phenylalanine + 2-Oxoglutarate <=> Phenylpyruvate + L-Glutamate (R00694, EC 2.6.1.1, 2.6.1.5). Catalysed by tyrosine aminotransferase: Tat (122713097); aspartate aminotransferase, cytoplasmic: Got1 (122713719); aspartate aminotransferase, mitochondrial: Got2 (122720214).
  3-(4-Hydroxyphenyl)pyruvate <=> L-Tyrosine. L-Tyrosine + 2-Oxoglutarate <=> 3-(4-Hydroxyphenyl)pyruvate + L-Glutamate (R00734, EC 2.6.1.1, 2.6.1.5). Catalysed by tyrosine aminotransferase: Tat; aspartate aminotransferase, cytoplasmic: Got1; aspartate aminotransferase, mitochondrial: Got2.
  L-Phenylalanine => L-Tyrosine. Tetrahydrobiopterin + L-Phenylalanine + Oxygen <=> Dihydrobiopterin + L-Tyrosine + H2O (R01795, EC 1.14.16.1). Catalysed by phenylalanine-4-hydroxylase: Hn (122715246).

This pathway is Phenylalanine, tyrosine and tryptophan biosynthesis - Apis laboriosa (Himalayan honeybee).
KEGG pathway alab00400
Class: Metabolism > Amino acid metabolism
